Pathway: Taurine and hypotaurine metabolism - Paracoccus tegillarcae
KEGG pathway paro00430
Organism: Paracoccus tegillarcae (Prokaryotes > Bacteria > Alphaproteobacteria > Paracoccus)
Projected from a reference pathway through KEGG orthologs, so not all of it need apply to this organism.
Class: Metabolism > Metabolism of other amino acids

## Reactions
  Acetyl-CoA <=> Acetyl phosphate. Acetyl-CoA + Orthophosphate <=> CoA + Acetyl phosphate (R00230, EC 2.3.1.8). Catalysed by phosphate acetyltransferase: pta (CUV01_00560).
  Sulfoacetaldehyde => Acetyl phosphate + Sulfite. Sulfoacetaldehyde + Orthophosphate <=> Acetyl phosphate + Sulfite (R05651, EC 2.3.3.15). Catalysed by sulfoacetaldehyde acetyltransferase: xsc (CUV01_00550).
  Taurine => Sulfoacetaldehyde. Taurine + H2O + 2 Ferricytochrome c <=> Sulfoacetaldehyde + Ammonia + 2 Ferrocytochrome c + 2 H+ (R01685, EC 1.4.2.-). Catalysed by taurine dehydrogenase small subunit: CUV01_00540; taurine dehydrogenase large subunit: CUV01_00545.
  Taurine => 5-L-Glutamyl-taurine. (5-L-Glutamyl)-peptide + Taurine <=> Peptide + 5-L-Glutamyl-taurine (R01687, EC 2.3.2.2). Catalysed by gamma-glutamyltranspeptidase / glutathione hydrolase: CUV01_00860, ggt (CUV01_11475).
  L-Alanine <=> Pyruvate. L-Alanine + NAD+ + H2O <=> Pyruvate + Ammonia + NADH + H+ (R00396, EC 1.4.1.1). Catalysed by alanine dehydrogenase: ald (CUV01_09765).
